DTTP biosynthesis in Flavobacterium nitrogenifigens

Class: Pyrimidine metabolism. Proteins placed by automatic annotation (unreviewed entries).

Member: thymidylate synthase (EC 2.1.1.45). Genes: thyA (SAMN06265220_102193, A0A521CBS9), thyA (HNP37_000429, A0A7W7N565)
  dUMP + (6R)-5,10-methylene-5,6,7,8-tetrahydrofolate = 7,8-dihydrofolate + dTMP [RHEA:12104]
